Melanoma
Mus musculus pathway, WikiPathways WP4685
This pathway was inferred from Homo sapiens pathway WP4685.gpml (WP4685_r142148) with a 93.0% conversion rate.
Classified as: cancer pathway; disease pathway; melanocyte; melanoma

Melanoma, or malignant melanoma, is a highly aggressive cancer that develops in melanocytes. Many genes have been found to be mutated or amplified in melanoma, with the most commonly mutated genes being BRAF, CDKN2A, NRAS and TP53. MAPK and PI3K/Akt signaling are central to melanoma. 

This pathway is a summary of information from figures 1 and 2 from Kunz and Vera and supplemented with information from KEGG. 

CDKN2A is frequently mutated in melanoma and germline mutations are associated with an increased susceptibility of developing skin cancer. The CDKN2A encodes two proteins, p16 (INK4A) and p14ARF, with different functions. p16 binds to CDK4, which prevents phosphorylation of Rb, thereby controlling the G1 to S transition. Without functioning p16, G1 to S transition can proceed. p14ARF is central to cell cycle regulation, inhibiting MDM2, which normally degrades p53, so loss of p14ARF has a similar effect to loss of p53. 

Protein phosphorylation sites were added based on information from PhosphoSitePlus (R), www.phosphosite.org.

Interactions (the order is not curated; it follows the arrows of the diagram):
1. Kit {+} leads to (Pik3ca, Pik3r1, Pik3r2, Pik3cb, Pik3cd, Pik3r3)
2. Kit {+} leads to (Kras, Nras, Hras) (dashed line)
3. (Pik3ca, Pik3r1, Pik3r2, Pik3cb, Pik3cd, Pik3r3) leads to PIP3 [melanocyte]
4. PIP3 [melanocyte] leads to (Akt1, Akt3, Akt2)
5. (Akt1, Akt3, Akt2) inhibits Bad {P at Ser75} [melanocyte]
6. (Akt1, Akt3, Akt2) leads to Cell survival [melanocyte] (dashed line)
7. (Akt1, Akt3, Akt2) leads to Mdm2 [nucleus]
8. Bad {P at Ser75} [melanocyte] leads to Cell survival [nucleus] (dashed line)
9. Mdm2 [nucleus] inhibits Trp53 [nucleus]
10. Trp53 [nucleus] -> Cdkn1a [nucleus] (transcription/translation)
11. Cdkn1a [nucleus] inhibits Cdk6:Cdk4:Ccnd1 {P at Thr286} complex
12. (Kras, Nras, Hras) leads to (Pik3ca, Pik3r1, Pik3r2, Pik3cb, Pik3cd, Pik3r3)
13. (Kras, Nras, Hras) leads to (Araf, Braf, Raf1 {P at Thr491})
14. (Araf, Braf, Raf1 {P at Thr491}) leads to (Map2k1 {P at Ser222, P at Ser218}, Map2k2 {P at Ser226, P at Ser222})
15. (Map2k1 {P at Ser222, P at Ser218}, Map2k2 {P at Ser226, P at Ser222}) leads to (Mapk1 {P at Tyr187, P at Thr185}, Mapk3 {P at Thr202, P at Tyr204})
16. (Mapk1 {P at Tyr187, P at Thr185}, Mapk3 {P at Thr202, P at Tyr204}) leads to (Cttn {P at Ser405, P at Ser418}, Exoc7 {P at Ser250}) (promoted by Braf [melanocyte]; PMID 40872623)
17. (Mapk1 {P at Tyr187, P at Thr185}, Mapk3 {P at Thr202, P at Tyr204}) leads to (Cdk4, Ccnd1) (dashed line)
18. (Cttn {P at Ser405, P at Ser418}, Exoc7 {P at Ser250}) leads to MMP secretion from tumor cells and actin filament assembly [melanocyte]
19. (Cdk4, Ccnd1) leads to Proliferation, differentiation [nucleus] (dashed line)
20. Grm3 [melanocyte] leads to (Map2k1 {P at Ser222, P at Ser218}, Map2k2 {P at Ser226, P at Ser222}) (dashed line)
21. Grin2a [melanocyte] leads to (Calm1, Calm2, Calm3, Calml3, Calml4, Calm5, CALML6) (dashed line)
22. (Calm1, Calm2, Calm3, Calml3, Calml4, Calm5, CALML6) leads to (Kras, Nras, Hras) (dashed line)
23. Kdr {+} [melanocyte] leads to (Kras, Nras, Hras) (dashed line)
24. Cdh1 {v} [melanocyte] leads to Disruption of keratinocyte-melanocyte adhesion [melanocyte] (dashed line)
25. Disruption of keratinocyte-melanocyte adhesion [melanocyte] leads to Invasion [melanocyte] (dashed line)
26. ITGA [melanocyte] leads to Rac1 [melanocyte]
27. Rac1 [melanocyte] leads to Vcl [melanocyte]
28. Rac1 [melanocyte] leads to Pak1 [melanocyte]
29. Pak1 [melanocyte] leads to [Regulation of actin cytoskeleton] [melanocyte]
30. Pak1 [melanocyte] leads to [p38 MAPK signaling] [melanocyte]
31. Erbb4 [melanocyte] leads to (Pik3ca, Pik3r1, Pik3r2, Pik3cb, Pik3cd, Pik3r3)
32. Grb2:Sos2:Sos1:SHC2:Ptpn11 complex leads to (Kras, Nras, Hras) (dashed line)
33. Stk19 (Whr1) [melanocyte] leads to (Kras, Nras, Hras)
34. Nf1 [melanocyte] inhibits Nras [melanocyte]
35. (Vemurafenib, Sorafenib, Regorafenib, Dabrafenib) inhibits Braf [melanocyte]
36. Braf [melanocyte] leads to RhoA [melanocyte] (PMID 31659259, 40872623)
37. Braf [melanocyte] leads to Pde5a [melanocyte] (PMID 40872623)
38. RhoA [melanocyte] leads to (Rhoa, Rhob, Rhoc)
39. RhoA [melanocyte] leads to Cell reorganization migration, and tissue invasion [melanocyte]
40. Pde5a [melanocyte] leads to cGMP [melanocyte]
41. cGMP [melanocyte] leads to Cell reorganization migration, and tissue invasion [melanocyte]
42. Prex2 [melanocyte] inhibits Pten [melanocyte]
43. Pten [melanocyte] inhibits PIP3 [melanocyte]
44. (trametinib, Cobimetinib, Binimetinib) inhibits (Map2k1 {P at Ser222, P at Ser218}, Map2k2 {P at Ser226, P at Ser222})
45. DNA damage [nucleus] leads to Trp53 [nucleus] (dashed line)
46. Trp53 [nucleus] -> (Cdkn1a, Bax, Ddb2, Polk, Bak1, Gadd45g, Gadd45a, Gadd45b) (transcription/translation)
47. (Cdkn1a, Bax, Ddb2, Polk, Bak1, Gadd45g, Gadd45a, Gadd45b) leads to Uncontrolled proliferation Increased survival Genomic instability [nucleus] (dashed line)
48. Mitf [nucleus] leads to Survival Resistance to chemotherapy [nucleus] (dashed line)
49. p14 ARF (CDKN2A) [nucleus] inhibits Mdm2 [nucleus] (PMID 9529249)
50. CDKN2A [nucleus] inhibits Cdk4 [nucleus]
51. (Rb1, E2f1, E2f2, E2f3) leads to Rb1 {P at Ser249} [nucleus]
52. (Rb1, E2f1, E2f2, E2f3) leads to (E2f1, E2f2, E2f3) (promoted by Cdk6:Cdk4:Ccnd1 {P at Thr286} complex)
53. (E2f1, E2f2, E2f3) leads to G1/S progression [nucleus] (dashed line)

Genes and proteins (69): Kras, Nras, Grm3, Nf1, Vcl, Rac1, Mdm2, Cdh1, Pde5a, Kdr, Kit, Erbb4, Rhoa, Prex2, Whr1, Mitf, Pak1, Grb2, Sos2, Sos1, Hras, Araf, Braf, Raf1, Map2k1, Mapk1, Mapk3, Map2k2, Shc2, Pik3ca, Pik3r1, Pik3r2, Pik3cb, Pik3cd, Pik3r3, Akt1, Akt3, Akt2, Bad, Pten, Grin2a, Calm1, Calm2, Calm3, Calml3, Calml4, Calm5, Trp53, Cdkn1a, Bax, Ddb2, Polk, Bak1, Gadd45g, Gadd45a, Gadd45b, Cdk6, Rb1, Cdk4, Ccnd1, E2f1, E2f2, E2f3, Cdkn2a, Cttn, Exoc7, Rhob, Rhoc, Ptpn11

Metabolites: cGMP (CHEBI:16356), trametinib (CHEBI:75998), Vemurafenib (CHEBI:63637), Sorafenib (HMDB0014542), PIP3 (HMDB0004249), Regorafenib (CHEBI:68647), Dabrafenib (CHEBI:75045), Cobimetinib (Wikidata Q15708292), Binimetinib (Wikidata Q19903515)

Linked pathways: Cell Cycle; p38 MAPK signaling; Regulation of actin cytoskeleton
Diagram labels: RTK; Legend; Activating mutation; Inactivating mutation or loss of heterozygosity; Amplification; Phosphorylation; Decreased expression; Melanocyte; Nucleus
Notes on components:
- RhoA: "The RhoA subfamily (RhoA, RhoB, and RhoC) of GTPases [...] In melanoma the RhoA subfamily, especially RhoC, promotes invasion and metastasis 5, 22, 50, and inhibition of the RhoA isoform suppresses tumor growth" Source: https://doi.org/10.1038/s41388-019-1074-1
- Bad {P at Ser75}: SOS1; son of sevenless homolog 1 (Drosophila)
- Cdk6: CDK6; cyclin-dependent kinase 6 [EC:2.7.1.-]
- Cdk4: CDK4; cyclin-dependent kinase 4 [EC:2.7.1.-]
- Ccnd1 {P at Thr286}: CCND3; cyclin D3
- E2f1: E2F1; E2F transcription factor 1
- E2f2: E2F2; E2F transcription factor 2
- E2f3: E2F3; E2F transcription factor 3
- p14 ARF (CDKN2A): Alternate reading frame product of CDKN2A
- Ccnd1: CCND3; cyclin D3
Literature for components:
- Grm3: PMID 21946352
- Nf1: PMID 26091043
- Rac1: PMID 22817889, 26091043, 22842228
- Kdr {+}: PMID 26091043
- Kit {+}: PMID 26091043, 22453014
- Erbb4: PMID 19718025
- Prex2: PMID 22622578
- Stk19 (Whr1): PMID 22817889
- Mitf: PMID 16001072
- Grin2a: PMID 30987166
- Ptpn11: PMID 27650545
References:
- Ren J et al. (2012) ERK1/2 regulate exocytosis through direct phosphorylation of the exocyst component Exo70. Dev Cell. PMID 22595671
- (2015) Genomic Classification of Cutaneous Melanoma. Cell. PMID 26091043
- Misek SA et al. (2020) Rho-mediated signaling promotes BRAF inhibitor resistance in de-differentiated melanoma cells. Oncogene. PMID 31659259
- Postow MA et al. (2012) Therapeutic implications of KIT in melanoma. Cancer J. PMID 22453014
- Garraway LA et al. (2005) Integrative genomic analyses identify MITF as a lineage survival oncogene amplified in malignant melanoma. Nature. PMID 16001072
- Cosci I et al. (2025) Molecular Basis of BRAF Inhibitor Resistance in Melanoma: A Systematic Review. Pharmaceuticals (Basel). PMID 40872623
- Zhang RY et al. (2016) SHP2 phosphatase as a novel therapeutic target for melanoma treatment. Oncotarget. PMID 27650545
- Kunz M et al. (2019) Modelling of Protein Kinase Signaling Pathways in Melanoma and Other Cancers. Cancers (Basel). PMID 30987166
- Berger MF et al. (2012) Melanoma genome sequencing reveals frequent PREX2 mutations. Nature. PMID 22622578
- Zhang Y et al. (1998) ARF promotes MDM2 degradation and stabilizes p53: ARF-INK4a locus deletion impairs both the Rb and p53 tumor suppression pathways. Cell. PMID 9529249
- Prickett TD et al. (2011) Exon capture analysis of G protein-coupled receptors identifies activating mutations in GRM3 in melanoma. Nat Genet. PMID 21946352
- Krauthammer M et al. (2012) Exome sequencing identifies recurrent somatic RAC1 mutations in melanoma. Nat Genet. PMID 22842228
- Prickett TD et al. (2009) Analysis of the tyrosine kinome in melanoma reveals recurrent mutations in ERBB4. Nat Genet. PMID 19718025
- Yelamos O et al. (2016) Non-overlapping Clinical and Mutational Patterns in Melanomas from the Female Genital Tract and Atypical Genital Nevi Journal of Investigative Dermatology. PMID PMC5031419
- https://www.kegg.jp/dbget-bin/www_bget?pathway+hsa05218. KEGG Pathway hsa05218
- Hodis E et al. (2012) A landscape of driver mutations in melanoma. Cell. PMID 22817889